Organism: Gordonia otitidis NBRC 100426. Proteins placed by automatic annotation (unreviewed entries).

Sub-pathway: (S)-malate from isocitrate
Step 2 of 2: malate synthase (EC 2.3.3.9). Genes: glcB (GOOTI_064_00040, H5TIS5)
  glyoxylate + acetyl-CoA + H2O = (S)-malate + CoA + H(+) [RHEA:18181]

Pathway: glyoxylate cycle (carbohydrate metabolism) in Gordonia otitidis NBRC 100426.
